L-kynurenine degradation in Agrococcus jenensis

Class: Amino-acid degradation. Proteins placed by automatic annotation (unreviewed entries).

Sub-pathway: L-alanine and anthranilate from L-kynurenine
Step 1 of 1: kynureninase (EC 3.7.1.3). Genes: EDD26_1911 (A0A3N2AU17)
  L-kynurenine + H2O = anthranilate + L-alanine + H(+) [RHEA:16813]
  3-hydroxy-L-kynurenine + H2O = 3-hydroxyanthranilate + L-alanine + H(+) [RHEA:25143]
